L-arginine degradation via ADI pathway in Haloactinopolyspora alba

Class: Amino-acid degradation. Proteins placed by automatic annotation (unreviewed entries).

Sub-pathway: carbamoyl phosphate from L-arginine
Step 1 of 2: arginine deiminase (EC 3.5.3.6). Genes: arcA (CLV30_10488, A0A2P8E6W3)
  L-arginine + H2O = L-citrulline + NH4(+) [RHEA:19597]
